Organism: Vibrio furnissii. Proteins placed by automatic annotation (unreviewed entries).

Sub-pathway: ppGpp from GDP
Step 1 of 1: guanosine-3',5'-bis(diphosphate) 3'-diphosphatase (EC 3.1.7.2). Genes: AMR76_08575 (A0A0Q2R321)
  guanosine 3',5'-bis(diphosphate) + H2O = GDP + diphosphate + H(+) [RHEA:14253]

Sub-pathway: ppGpp from GTP
Step 2 of 2: guanosine-5'-triphosphate,3'-diphosphate diphosphatase (EC 3.6.1.40). Genes: gppA (AMR76_18320, A0A0Q2M8L8)
  guanosine 3'-diphosphate 5'-triphosphate + H2O = guanosine 3',5'-bis(diphosphate) + phosphate + H(+) [RHEA:13073]

Pathway: ppGpp biosynthesis (purine metabolism) in Vibrio furnissii.
